Nucleotide excision repair - Brachybacterium kimchii
KEGG pathway bki03420
Organism: Brachybacterium kimchii (Prokaryotes > Bacteria > Actinomycetota > Brachybacterium)
Genes are placed on KEGG's reference pathway by orthology. The organism may not use every step.
Class: Genetic Information Processing > Replication and repair

[Genes]
- mfd (M4486_06980): transcription-repair coupling factor [K03723; EC 5.6.2.4]
- M4486_00570: excinuclease ABC subunit UvrA [K03701]
- uvrA (M4486_05980): excinuclease ABC subunit UvrA [K03701]
- M4486_17670: excinuclease ABC subunit UvrA [K03701]
- M4486_18100: excinuclease ABC subunit UvrA [K03701]
- uvrB (M4486_06005): excinuclease ABC subunit UvrB [K03702]
- uvrC (M4486_05975): excinuclease ABC subunit UvrC [K03703]
- M4486_07875: ATP-dependent DNA helicase UvrD2 [K03657; EC 5.6.2.4]
- M4486_19105: UvrD-helicase domain-containing protein [K03657; EC 5.6.2.4]
- polA (M4486_06050): DNA polymerase I [K02335; EC 2.7.7.7]
- ligA (M4486_02590): NAD-dependent DNA ligase LigA [K01972; EC 6.5.1.2]
- M4486_18685: DEAD/DEAH box helicase [K10843; EC 5.6.2.4]
